EMBL GEMs Nitrosospira briensis Nsp8: Valine, leucine, and isoleucine metabolism
Organism: Nitrosospira briensis Nsp8
15 reactions and 12 genes.
The model file names no subsystems; reactions are grouped by the subsystem or pathway that their identifiers have in BiGG, VMH, KEGG or MetaCyc, so a group may be only a fragment of its pathway.

reaction | equation | compartment | EC | gene rule | PMID
ACLS: Acetolactate synthase | H+ + 2 Pyruvate -> (S)-2-Acetolactate + CO2 | cytosol | 2.2.1.6 | WP_074796064.1 and WP_074796066.1 | -
KARA1: Ketol-acid reductoisomerase (2,3-dihydroxy-3-methylbutanoate) | (R)-2,3-Dihydroxy-3-methylbutanoate + NADP+ <-> (S)-2-Acetolactate + H+ + NADPH | cytosol | 1.1.1.86 | WP_074796068.1 | -
DHAD1: Dihydroxy-acid dehydratase (2,3-dihydroxy-3-methylbutanoate) | (R)-2,3-Dihydroxy-3-methylbutanoate -> 3-Methyl-2-oxobutanoate + H2O | cytosol | 4.2.1.9 | WP_074795679.1 or WP_074796235.1 | -
IPPS: 2-isopropylmalate synthase | 3-Methyl-2-oxobutanoate + Acetyl-CoA + H2O -> 3-Carboxy-3-hydroxy-4-methylpentanoate + CoA + H+ | cytosol | 2.3.3.13 | WP_074796097.1 | -
IPPMIb: 2-isopropylmalate hydratase | 2-Isopropylmaleate + H2O <-> 3-Carboxy-3-hydroxy-4-methylpentanoate | cytosol | 4.2.1.33 | WP_074797501.1 or (WP_074797501.1 and WP_074797504.1) | -
VALTA: Valine transaminase | 2-Oxoglutarate + L-Valine <-> 3-Methyl-2-oxobutanoate + L-Glutamate | cytosol | 2.6.1.6 | WP_074793751.1 | -
ILETA: Isoleucine transaminase | 2-Oxoglutarate + L-Isoleucine <-> (S)-3-Methyl-2-oxopentanoate + L-Glutamate | cytosol | 2.6.1.42 | WP_074793751.1 | -
LEUTAi: Leucine transaminase (irreversible) | 4-Methyl-2-oxopentanoate + L-Glutamate -> 2-Oxoglutarate + L-Leucine | cytosol | 2.6.1.67 | WP_074793751.1 | -
IPMD: 3-isopropylmalate dehydrogenase | 3-Carboxy-2-hydroxy-4-methylpentanoate + NAD+ -> 3-Carboxy-4-methyl-2-oxopentanoate + H+ + NADH | cytosol | 1.1.1.85 | WP_074797506.1 | -
OMCDC: 2-Oxo-4-methyl-3-carboxypentanoate decarboxylation | 3-Carboxy-4-methyl-2-oxopentanoate + H+ -> 4-Methyl-2-oxopentanoate + CO2 | cytosol | 1.1.1.85 | none (spontaneous) | -
IPPMIa: 3-isopropylmalate dehydratase | 3-Carboxy-2-hydroxy-4-methylpentanoate <-> 2-Isopropylmaleate + H2O | cytosol | 4.2.1.33 | WP_074797501.1 or (WP_074797501.1 and WP_074797504.1) | -
THRD_L: L-threonine deaminase | L-Threonine -> 2-Oxobutanoate + Ammonium | cytosol | 4.3.1.19 | WP_074794968.1 or WP_074796124.1 | -
ACHBS: 2-aceto-2-hydroxybutanoate synthase | 2-Oxobutanoate + H+ + Pyruvate -> (S)-2-Aceto-2-hydroxybutanoate + CO2 | cytosol | 2.2.1.6 | WP_074796064.1 and WP_074796066.1 | -
KARA2: Ketol-acid reductoisomerase (2-Acetolactate) | (S)-2-Aceto-2-hydroxybutanoate + H+ + NADPH <-> (R)-2,3-Dihydroxy-3-methylpentanoate + NADP+ | cytosol | 1.1.1.86 | WP_074796068.1 | -
DHAD2: Dihydroxy-acid dehydratase (2,3-dihydroxy-3-methylpentanoate) | (R)-2,3-Dihydroxy-3-methylpentanoate -> (S)-3-Methyl-2-oxopentanoate + H2O | cytosol | 4.2.1.9 | WP_074795679.1 or WP_074796235.1 | -